MapMan bin: Carbohydrate metabolism > nucleotide sugar biosynthesis > UDP-D-glucuronic acid biosynthesis > myo-inositol oxidation pathway (MIOP) > D-glucuronic acid kinase
Species: Zostera marina
Database: MapMan bin assignment (PLAZA 5.0)
Identifier: 3.13.3.2.2
Parent bin: Carbohydrate metabolism > nucleotide sugar biosynthesis > UDP-D-glucuronic acid biosynthesis > myo-inositol oxidation pathway (MIOP)

Genes assigned to this bin (1):
- Zosma01g16750
